Organism: Vibrio maritimus. Proteins placed by automatic annotation (unreviewed entries).

Sub-pathway: L-tryptophan from chorismate
Step 2 of 5: anthranilate phosphoribosyltransferase (EC 2.4.2.18). Genes: trpD (JCM19235_2050, A0A090SGL9)
  N-(5-phospho-beta-D-ribosyl)anthranilate + diphosphate = 5-phospho-alpha-D-ribose 1-diphosphate + anthranilate [RHEA:11768]
Step 3 of 5: phosphoribosylanthranilate isomerase (EC 5.3.1.24). Genes: trpF (JCM19235_2048, A0A090RT82), JCM19240_3318 (A0A090T6W3)
  N-(5-phospho-beta-D-ribosyl)anthranilate = 1-(2-carboxyphenylamino)-1-deoxy-D-ribulose 5-phosphate [RHEA:21540]
Step 4 of 5: indole-3-glycerol-phosphate synthase (EC 4.1.1.48). Genes: trpC (JCM19235_2049, A0A090RTL1)
  1-(2-carboxyphenylamino)-1-deoxy-D-ribulose 5-phosphate + H(+) = (1S,2R)-1-C-(indol-3-yl)glycerol 3-phosphate + CO2 + H2O [RHEA:23476]
Step 4 of 5: indole-3-glycerol-phosphate synthase (EC 4.1.1.48); phosphoribosylanthranilate isomerase (EC 5.3.1.24). Genes: trpC (JCM19240_3319, A0A090T891)
  1-(2-carboxyphenylamino)-1-deoxy-D-ribulose 5-phosphate + H(+) = (1S,2R)-1-C-(indol-3-yl)glycerol 3-phosphate + CO2 + H2O [RHEA:23476]
  N-(5-phospho-beta-D-ribosyl)anthranilate = 1-(2-carboxyphenylamino)-1-deoxy-D-ribulose 5-phosphate [RHEA:21540]
Step 5 of 5: tryptophan synthase (EC 4.2.1.20). Genes: trpA (JCM19235_2044, A0A090RTK7), trpA (JCM19240_3316, A0A090T4U2), trpB (JCM19240_3317, A0A090TVH8)
  (1S,2R)-1-C-(indol-3-yl)glycerol 3-phosphate + L-serine = D-glyceraldehyde 3-phosphate + L-tryptophan + H2O [RHEA:10532]

Pathway: L-tryptophan biosynthesis (amino-acid biosynthesis) in Vibrio maritimus.
